Organism: Mus musculus (translated from human by orthology)

Regulation collected from pathway and interaction resources:
1. Pla2g1b (Phospholipase A2) activates [this gene product] [HPRD, SPIKE, Wang; PMID 2052621, 16189514]
2. Mapk1 (Mitogen-activated protein kinase 1) activates [this gene product] [CA1, Cui2007, Wang; PMID 8381049]
3. Mapk14 (Mitogen-activated protein kinase 14) activates [this gene product] [CA1, Cui2007, Wang; PMID 8910365]
4. Prkca activates [this gene product] [CA1, Cui2007, Wang; PMID 12423237]
5. Signalling regulators without a cited paper, each activates [this gene product]: Il1b, Pla2g6 [Wang]
6. Foxp3 (Forkhead box protein P3) regulates transcription of [this gene product] [HTRIdb; PMID 20554955]
7. Sp1 induces transcription of [this gene product] [TRRUST, DoRothEA confidence D; PMID 18291623]
8. Binding partners, no direction known: Hdac6 [HINT, HPRD, SPIKE; PMID 23752268, 26496610, 33961781, 11689694, 16189514]; Ubc [HINT, Lit-BM-17; PMID 19423704, 27753622]; Ubxn1 [HINT, HuRI, IntAct; PMID 18775313, 25416956]; Vcp [HINT, HuRI, IntAct, Lit-BM-17; PMID 19887378, 35271311, 25416956, 32296183]

Target: Plaa
Identifier: P27612
Protein name: Phospholipase A-2-activating protein